MapMan bin: Chromatin organisation > post-translational histone modification > histone deacetylation
Species: Ceratophyllum demersum
Database: MapMan bin assignment (PLAZA 5.0)
Identifier: 12.3.2
Parent bin: Chromatin organisation > post-translational histone modification
Child terms with annotated genes: Chromatin organisation > post-translational histone modification > histone deacetylation > HD1 histone deacetylase family (23); Chromatin organisation > post-translational histone modification > histone deacetylation > HD2 histone deacetylase (3); Chromatin organisation > post-translational histone modification > histone deacetylation > SIRTUIN histone deacetylase (3)

Chromatin organisation > post-translational histone modification > histone deacetylation > HD1 histone deacetylase family (23):
- CDE04G1221
- CDE02G3206
- CDE08G1660
- CDE06G1863
- CDE02G0258
- CDE02G4064
- CDE02G1419
- CDE02G3840
- CDE02G1002
- CDE04G2772
- CDE01G0660
- CDE02G0536
- CDE02G1262
- CDE05G0889
- CDE06G1214
- CDE06G0497
- CDE09G0617
- CDE04G1724
- CDE04G2196
- CDE07G1823
- CDE06G2826
- CDE02G1247
- CDE08G0027

Chromatin organisation > post-translational histone modification > histone deacetylation > HD2 histone deacetylase (3):
CDE02G4550, CDE06G2425, CDE08G0795

Chromatin organisation > post-translational histone modification > histone deacetylation > SIRTUIN histone deacetylase (3):
CDE10G0035 CDE08G1654 CDE10G0306
